Organism: Photorhabdus khanii NC19. Proteins placed by automatic annotation (unreviewed entries).

Other members. Genes: purR (PTE_03868, W3V5Z8)

Pathway: purine nucleotide biosynthesis (purine metabolism) in Photorhabdus khanii NC19.
